3-deoxy-D-manno-octulosonate biosynthesis in Cereibacter ovatus

Class: Carbohydrate biosynthesis. Proteins placed by automatic annotation (unreviewed entries).

Sub-pathway: 3-deoxy-D-manno-octulosonate from D-ribulose 5-phosphate
Step 2 of 3: 3-deoxy-8-phosphooctulonate synthase (EC 2.5.1.55). Genes: kdsA (SAMN05878503_12125, A0A285D3L4)
  D-arabinose 5-phosphate + phosphoenolpyruvate + H2O = 3-deoxy-alpha-D-manno-2-octulosonate-8-phosphate + phosphate [RHEA:14053]
